Glyoxylate and dicarboxylate metabolism in Hydra magnipapillata
Subsystem of Path2Models BMID000000142018, a genome-scale metabolic model of Hydra magnipapillata. It holds 20 reactions and 25 genes.
The model assigns no subsystems; reactions are grouped by the KEGG pathway of their KEGG reaction, so a group may be only a fragment of its pathway. Arrows are two-way because the pipeline did not curate directions.

1. isocitrate hydro-lyase (cis-aconitate-forming), EC 4.2.1.3
   H2O + cis-aconitate(3-) <-> isocitrate(3-)  (intracellular)
   Genes: 100204523

2. citrate hydro-lyase (cis-aconitate-forming), EC 4.2.1.3, 4.2.1.4
   H2O + cis-aconitate(3-) <-> citrate  (intracellular)
   Genes: 100204523

3. acetyl-CoA:oxaloacetate C-acetyltransferase (thioester-hydrolysing), EC 2.3.3.1, 2.3.3.3, 4.1.3.7
   H2O + acetyl-CoA(4-) + oxaloacetate <-> H(+) + CoA + citrate  (intracellular)
   Genes: 100210073

4. Acetyl-CoA:acetyl-CoA C-acetyltransferase, EC 2.3.1.16, 2.3.1.9
   CoA + acetoacetyl-CoA(4-) <-> 2 acetyl-CoA(4-)  (intracellular)
   Genes: 100213581

5. L-Glutamate:ammonia ligase (ADP-forming), EC 6.3.1.2
   H(+) + L-glutamine zwitterion + ADP + phosphate <-> NH4(+) + ATP + L-glutamate  (intracellular)
   Genes: 100206852 or 100208385 or 100209458 or 100212131

6. Glycine:2-oxoglutarate aminotransferase, EC 2.6.1.4, 2.6.1.44
   2-oxoglutarate + glycine <-> glyoxylate + L-glutamate  (intracellular)
   Genes: 100197706

7. Glycolate:oxygen 2-oxidoreductase, EC 1.1.3.-, 1.1.3.15
   hydrogen peroxide + glyoxylate <-> glycolate + dioxygen  (intracellular)
   Genes: 100211966

8. glycolate:NADP+ oxidoreductase, EC 1.1.1.26, 1.1.1.79
   H(+) + NADPH + glyoxylate <-> glycolate + NADP(+)  (intracellular)
   Genes: 100211966

9. Glycolate:NAD+ oxidoreductase, EC 1.1.1.26, 1.1.1.29, 1.1.1.79
   H(+) + NADH(2-) + glyoxylate <-> glycolate + NAD(+)  (intracellular)
   Genes: 100211966

10. (S)-malate:NAD+ oxidoreductase, EC 1.1.1.299, 1.1.1.37, 1.1.1.38
   H(+) + NADH(2-) + oxaloacetate <-> NAD(+) + (S)-malate  (intracellular)
   Genes: 100208342 or 100208718 or 100210170

11. glycine synthase, EC 1.4.4.2, 1.8.1.4, 2.1.2.10
   glycine + (6S)-5,6,7,8-tetrahydrofolate + NAD(+) <-> NADH(2-) + CO(2) + NH4(+) + (6R)-5,10-methylenetetrahydrofolate  (intracellular)
   Genes: 100213136

12. 5,10-Methylenetetrahydrofolate:glycine hydroxymethyltransferase, EC 2.1.2.1
   (6R)-5,10-methylenetetrahydrofolate + H2O + glycine <-> L-serine + (6S)-5,6,7,8-tetrahydrofolate  (intracellular)
   Genes: 100198722 or 100201405 or 100202856 or 100199685

13. hydrogen-peroxide:hydrogen-peroxide oxidoreductase, EC 1.11.1.21, 1.11.1.6
   2 H2O + dioxygen <-> 2 hydrogen peroxide  (intracellular)
   Genes: 100197141

14. ATP:(R)-glycerate 3-phosphotransferase, EC 2.7.1.31
   H(+) + 3-phospho-D-glycerate + ADP <-> D-glycerate + ATP  (intracellular)
   Genes: 100211693

15. (R)-Methylmalonyl-CoA CoA-carbonylmutase, EC 5.4.99.2
   succinyl-CoA(5-) <-> (R)-methylmalonyl-CoA(5-)  (intracellular)
   Genes: 100209405

16. Methylmalonyl-CoA epimerase, EC 5.1.99.1
   (R)-methylmalonyl-CoA(5-) <-> (S)-methylmalonyl-CoA(5-)  (intracellular)
   Genes: 100198363

17. Propanoyl-CoA:carbon-dioxide ligase (ADP-forming), EC 6.4.1.3
   H(+) + (S)-methylmalonyl-CoA(5-) + ADP + phosphate <-> ATP + bicarbonate + propionyl-CoA(4-)  (intracellular)
   Genes: 100202416 or 100211938

18. N-Formyl-L-kynurenine amidohydrolase, EC 3.5.1.9
   H(+) + L-kynurenine zwitterion + formate <-> N-formyl-L-kynurenine zwitterion + H2O  (intracellular)
   Genes: 100207179

19. hydroxypyruvate aldose-ketose-isomerase, EC 5.3.1.22
   3-hydroxypyruvate <-> 2-hydroxy-3-oxopropanoate  (intracellular)
   Genes: 100206937

20. (2S)-ethylmalonyl-CoA epimerase, EC 5.1.99.1
   (2S)-ethylmalonyl-CoA <-> (S)-ethylmalonyl-CoA  (intracellular)
   Genes: 100198363

Genes: 100204523, 100210073, 100208342, 100208718, 100210170, 100213581, 100206852, 100208385, 100209458, 100212131, 100211693, 100198722, 100201405, 100202856, 100199685, 100197706, 100209405, 100198363, 100202416, 100211938, 100207179, 100206937, 100211966, 100213136, 100197141